Organism: Pseudomonas oryzae. Proteins placed by automatic annotation (unreviewed entries).

Sub-pathway: L-homoserine from L-aspartate
Step 1 of 3: aspartate kinase (EC 2.7.2.4). Genes: SAMN05216221_2479 (A0A1H1UKG7)
  L-aspartate + ATP = 4-phospho-L-aspartate + ADP [RHEA:23776]
Step 2 of 3: aspartate-semialdehyde dehydrogenase (EC 1.2.1.11). Genes: asd (SAMN05216221_0318, A0A1H1LY45)
  L-aspartate 4-semialdehyde + phosphate + NADP(+) = 4-phospho-L-aspartate + NADPH + H(+) [RHEA:24284]
Step 3 of 3: homoserine dehydrogenase (EC 1.1.1.3). Genes: SAMN05216221_2671 (A0A1H1V5T8)
  L-homoserine + NAD(+) = L-aspartate 4-semialdehyde + NADH + H(+) [RHEA:15757]

Sub-pathway: O-succinyl-L-homoserine from L-homoserine
Step 1 of 1: homoserine O-succinyltransferase (EC 2.3.1.46). Genes: metXS (SAMN05216221_3834, A0A1H1YKF8)
  L-homoserine + succinyl-CoA = O-succinyl-L-homoserine + CoA [RHEA:22008]

Sub-pathway: L-homocysteine from O-succinyl-L-homoserine
Step 1 of 1. Genes: metZ (SAMN05216221_0328, A0A1H1LX93)
  O-succinyl-L-homoserine + hydrogen sulfide = L-homocysteine + succinate [RHEA:27826]

Sub-pathway: L-methionine from L-homocysteine (MetH route)
Step 1 of 1: methionine synthase (EC 2.1.1.13). Genes: SAMN05216221_1509 (A0A1H1R2R6)
  (6S)-5-methyl-5,6,7,8-tetrahydrofolate + L-homocysteine = (6S)-5,6,7,8-tetrahydrofolate + L-methionine [RHEA:11172]

Pathway: L-methionine biosynthesis via de novo pathway (amino-acid biosynthesis) in Pseudomonas oryzae.
